PCDHGA2
Organism: Ovis aries

Ligands in cell-cell communication lists:
- PCDHGA2: listed by ConnectomeDB2025; inferred from the human pair; PMID 25171406